5-phospho-alpha-D-ribose 1-diphosphate biosynthesis in Culex quinquefasciatus

Class: Metabolic intermediate biosynthesis. Proteins placed by automatic annotation (unreviewed entries).

Sub-pathway: 5-phospho-alpha-D-ribose 1-diphosphate from D-ribose 5-phosphate (route I)
Step 1 of 1: ribose-phosphate diphosphokinase (EC 2.7.6.1). Genes: 6036217 (B0WC58)
  D-ribose 5-phosphate + ATP = 5-phospho-alpha-D-ribose 1-diphosphate + AMP + H(+) [RHEA:15609]
